Organism: Mus caroli. Proteins placed by automatic annotation (unreviewed entries).

Member: gamma-glutamyltransferase (EC 2.3.2.2); glutathione gamma-glutamate hydrolase (EC 3.4.19.13); leukotriene-C4 hydrolase (EC 3.4.19.14). Genes: Ggt1 (A0A6P5QQ74)
  an N-terminal (5-L-glutamyl)-[peptide] + an alpha-amino acid = 5-L-glutamyl amino acid + an N-terminal L-alpha-aminoacyl-[peptide] [RHEA:23904]
  an S-substituted glutathione + H2O = an S-substituted L-cysteinylglycine + L-glutamate [RHEA:59468]
  glutathione + H2O = L-cysteinylglycine + L-glutamate [RHEA:28807]
  leukotriene C4 + H2O = leukotriene D4 + L-glutamate [RHEA:31563]
  (13R)-S-glutathionyl-(14S)-hydroxy-(4Z,7Z,9E,11E,16Z,19Z)-docosahexaenoate + H2O = (13R)-S-cysteinylglycyl-(14S)-hydroxy-(4Z,7Z,9E,11E,16Z,19Z)-docosahexaenoate + L-glutamate [RHEA:53512]
Member: glutathione gamma-glutamate hydrolase (EC 3.4.19.13); gamma-glutamyltransferase (EC 2.3.2.2). Genes: Ggt7 (A0A6P7QI32)
  glutathione + H2O = L-cysteinylglycine + L-glutamate [RHEA:28807]
  an N-terminal (5-L-glutamyl)-[peptide] + an alpha-amino acid = 5-L-glutamyl amino acid + an N-terminal L-alpha-aminoacyl-[peptide] [RHEA:23904]
  an S-substituted glutathione + H2O = an S-substituted L-cysteinylglycine + L-glutamate [RHEA:59468]
Member: glutathione gamma-glutamate hydrolase (EC 3.4.19.13). Genes: Ggt6 (A0A6P5QPH4)
  glutathione + H2O = L-cysteinylglycine + L-glutamate [RHEA:28807]
  an S-substituted glutathione + H2O = an S-substituted L-cysteinylglycine + L-glutamate [RHEA:59468]
Member: glutathione gamma-glutamate hydrolase (EC 3.4.19.13); gamma-glutamyltransferase (EC 2.3.2.2). Genes: Ggt7 (A0A6P5R0X4)
  glutathione + H2O = L-cysteinylglycine + L-glutamate [RHEA:28807]
  an S-substituted glutathione + H2O = an S-substituted L-cysteinylglycine + L-glutamate [RHEA:59468]
  an N-terminal (5-L-glutamyl)-[peptide] + an alpha-amino acid = 5-L-glutamyl amino acid + an N-terminal L-alpha-aminoacyl-[peptide] [RHEA:23904]
Member: glutathione gamma-glutamate hydrolase (EC 3.4.19.13). Genes: Ggt6 (A0A6P5QPB7)
  an S-substituted glutathione + H2O = an S-substituted L-cysteinylglycine + L-glutamate [RHEA:59468]
  glutathione + H2O = L-cysteinylglycine + L-glutamate [RHEA:28807]
Member: glutathione gamma-glutamate hydrolase (EC 3.4.19.13); gamma-glutamyltransferase (EC 2.3.2.2). Genes: Ggt7 (A0A6P7Q495)
  an S-substituted glutathione + H2O = an S-substituted L-cysteinylglycine + L-glutamate [RHEA:59468]
  glutathione + H2O = L-cysteinylglycine + L-glutamate [RHEA:28807]
  an N-terminal (5-L-glutamyl)-[peptide] + an alpha-amino acid = 5-L-glutamyl amino acid + an N-terminal L-alpha-aminoacyl-[peptide] [RHEA:23904]
Member: glutathione gamma-glutamate hydrolase (EC 3.4.19.13); gamma-glutamyltransferase (EC 2.3.2.2); leukotriene-C4 hydrolase (EC 3.4.19.14). Genes: Ggt5 (A0A6P5QNW7)
  an S-substituted glutathione + H2O = an S-substituted L-cysteinylglycine + L-glutamate [RHEA:59468]
  glutathione + H2O = L-cysteinylglycine + L-glutamate [RHEA:28807]
  an N-terminal (5-L-glutamyl)-[peptide] + an alpha-amino acid = 5-L-glutamyl amino acid + an N-terminal L-alpha-aminoacyl-[peptide] [RHEA:23904]
  leukotriene C4 + H2O = leukotriene D4 + L-glutamate [RHEA:31563]
  S-[(2E,6E,10E)-geranylgeranyl]-L-glutathione + H2O = S-[(2E,6E,10E)-geranylgeranyl]-L-cysteinylglycine + L-glutamate [RHEA:65120]

Pathway: glutathione metabolism (sulfur metabolism) in Mus caroli.
